O-Antigen repeat unit biosynthesis - Amycolatopsis mongoliensis
KEGG pathway amog00542
Organism: Amycolatopsis mongoliensis (Prokaryotes > Bacteria > Actinomycetota > Amycolatopsis)
Derived from the reference map by orthology, which does not show that the pathway is active here.
Class: Metabolism > Glycan biosynthesis and metabolism

O-antigen is a repetitive glycan polymer synthesized as the most variable part in the lipopolysaccharide (LPS) biosynthesis (map00541). Structural diversity of O-antigen repeat units results from genetic diversity as summarized here for completely sequenced Escherichia coli genomes, many of which are for pathogenic strains.

## Genes
  QRX60_20550: MraY family glycosyltransferase [K02851; EC 2.7.8.33, 2.7.8.35]
